Organism: Selaginella moellendorffii
Source: MapMan bin assignment (PLAZA 5.0)

Ammonium transporter (1):
SMO367G0938

Ammonium transporter (3):
SMO145G0250, SMO115G0024, SMO351G0587

MapMan bin: Solute transport > channels > AMT family
Identifier: 24.3.4
Parent bin: Solute transport > channels
Child terms with annotated genes: Solute transport > channels > AMT family > ammonium transporter (AMT1) (1); Solute transport > channels > AMT family > ammonium transporter (AMT2/3) (3)
